Pyrimidine catabolism in Leptotrichia shahii DSM 19757
Subsystem of AGORA2 Leptotrichia shahii DSM 19757, a genome-scale metabolic model of Leptotrichia shahii DSM 19757, version 2.01. It holds 11 reactions and 6 genes.
Reactions are grouped by the subsystem they have in other AGORA2 strains.

reaction | equation | compartment | EC | gene rule | PMID
DCMPDA: DCMP Deaminase | dCMP + H2O + H+ <-> dUMP + Ammonium | cytoplasm | 3.5.4.12 | B031_RS0100695 | -
NTD1: 5-Nucleotidase (dUMP) | dUMP + H2O -> Deoxyuridine + phosphate | cytoplasm | 3.1.3.5, 3.1.3.89 | B031_RS0108820 or B031_RS0108830 | -
NTD3: 5-Nucleotidase (dCMP) | dCMP + H2O -> Deoxycytidine + phosphate | cytoplasm | 3.1.3.5, 3.1.3.89 | B031_RS0108820 or B031_RS0108830 | -
DCYTD: Deoxycytidine Deaminase | Deoxycytidine + H2O + H+ -> Deoxyuridine + Ammonium | cytoplasm | 3.5.4.5 | B031_RS0100790 | -
NTD4: 5-Nucleotidase (CMP) | CMP + H2O -> Cytidine + phosphate | cytoplasm | 3.1.3.5, 3.1.3.91 | B031_RS0108820 or B031_RS0108830 | -
CYTD: Cytidine Deaminase | Cytidine + H2O + H+ -> Ammonium + Uridine | cytoplasm | 3.5.4.5 | B031_RS0100790 | -
PYNP2r: Pyrimidine-Nucleoside Phosphorylase (Uracil) | phosphate + Uridine <-> alpha-D-Ribose 1-phosphate + uracil | cytoplasm | 2.4.2.2, 2.4.2.3 | B031_RS0100110 | -
PYNP1r: pyrimidine nucleoside phosphorylase cytosine | cytosine + alpha-D-Ribose 1-phosphate <-> Cytidine + phosphate | cytoplasm | 2.4.2.2 | B031_RS0100110 | -
NTD5: 5-Nucleotidase (dTMP) | dTMP + H2O -> phosphate + Thymidine | cytoplasm | 3.1.3.35, 3.1.3.5, 3.1.3.89 | B031_RS0108830 or B031_RS0108820 | -
UP4GH: P1,P4-Bis(5-nucleosyl)-tetraphosphate nucleotidohydrolase | H2O + P1,P4-Bis(5-uridyl) tetraphosphate; UppppU <-> 2 H+ + UMP + UTP | cytoplasm | 3.6.1.17 | B031_RS0100995 | -
NTD2: 5-Nucleotidase (UMP) | H2O + UMP -> phosphate + Uridine | cytoplasm | 3.1.3.5 | B031_RS0108820 or B031_RS0108830 | -